A KEGG organism pathway
Organism: Neodiprion virginianus (Eukaryotes > Animals > Insects > Hymenoptera)
Derived from the reference map by orthology, which does not show that the pathway is active here.
Only part of this genome's gene assignments is listed here.

## Genes
- GlcT (124297646): ceramide glucosyltransferase [K00720; EC 2.4.1.80]
- 124300611: lysosomal acid glucosylceramidase-like [K01201; EC 3.2.1.45]
- 124300635: lysosomal acid glucosylceramidase-like [K01201; EC 3.2.1.45]
- 124300834: lysosomal acid glucosylceramidase-like [K01201; EC 3.2.1.45]
- 124303896: lysosomal acid glucosylceramidase-like isoform X1 [K01201; EC 3.2.1.45]
- Fur2 (124306617): furin-like protease 2 isoform X1 [K01349; EC 3.4.21.75]
- 124308210: furin-like protease 1 isoform X1 [K01349; EC 3.4.21.75]
- 124307157: calpain-A-like [K01367; EC 3.4.22.52]
- 124300978: bleomycin hydrolase [K01372; EC 3.4.22.40]
- Pp2A-29B (124299221): serine/threonine-protein phosphatase 2A regulatory subunit A [K03456]
- tws (124301541): serine/threonine-protein phosphatase 2A regulatory subunit B [K04354]
- mts (124301695): serine\/threonine-protein phosphatase 2A catalytic subunit beta isoform [K04382; EC 3.1.3.16]
- Kdsr (124306889): 3-dehydrosphinganine reductase [K04708; EC 1.1.1.102]
- 124301398: hemocyte protein-glutamine gamma-glutamyltransferase-like [K05619; EC 2.3.2.13]
- Col4a1 (124297889): collagen alpha-2(IV) chain [K06237]
- LanA (124308569): laminin, alpha 3/5 [K06240]
- shot (124300175): dystonin [K10382]
- 124301656: serine/threonine-protein phosphatase 2A regulatory subunit B'' [K11583]
- wdb (124303330): serine/threonine-protein phosphatase 2A 56 kDa regulatory subunit epsilon isoform [K11584]
- 124309602: non-lysosomal glucosylceramidase [K17108; EC 3.2.1.45]
- Liprin-gamma (124298875): kazrin [K28344]

This pathway is Cornified envelope formation - Neodiprion virginianus.
KEGG pathway nvg04382
Class: Organismal Systems > Development and regeneration
